Organism: Thermopolyspora flexuosa. Proteins placed by automatic annotation (unreviewed entries).

Sub-pathway: ppGpp from GTP
Step 1 of 2: GTP diphosphokinase (EC 2.7.6.5). Genes: FHX40_1920 (A0A543IXB6)
  GTP + ATP = guanosine 3'-diphosphate 5'-triphosphate + AMP [RHEA:22088]

Pathway: ppGpp biosynthesis (purine metabolism) in Thermopolyspora flexuosa.
